Cellular respiration > tricarboxylic acid cycle > 2-oxoglutarate dehydrogenase complex > component E2
Lotus japonicus, MapMan bin assignment (PLAZA 5.0)

Identifier: 2.3.4.2
Parent bin: Cellular respiration > tricarboxylic acid cycle > 2-oxoglutarate dehydrogenase complex

Genes assigned to this bin (1):
- LjContig00272g0017114
